MapMan bin: Protein modification > lipidation > glycophosphatidylinositol (GPI) anchor addition > GPI pre-assembly > phosphoethanolamine transferase-I (PIG-N)
Species: Oryza sativa Kitaake
Database: MapMan bin assignment (PLAZA 5.0)
Identifier: 18.3.4.1.6
Parent bin: Protein modification > lipidation > glycophosphatidylinositol (GPI) anchor addition > GPI pre-assembly

Genes assigned to this bin (1):
- OsKitaake02g222000
